Pathway: Fc gamma R-mediated phagocytosis - Macaca fascicularis (crab-eating macaque)
KEGG pathway mcf04666
Organism: Macaca fascicularis (crab-eating macaque) (Eukaryotes > Animals > Mammals > Primates)
Genes are placed on KEGG's reference pathway by orthology. The organism may not use every step.
Class: Organismal Systems > Immune system

Phagocytosis plays an essential role in host-defense mechanisms through the uptake and destruction of infectious pathogens. Specialized cell types including macrophages, neutrophils, and monocytes take part in this process in higher organisms. After opsonization with antibodies (IgG), foreign extracellular materials are recognized by Fc gamma receptors. Cross-linking of Fc gamma receptors initiates a variety of signals mediated by tyrosine phosphorylation of multiple proteins, which lead through the actin cytoskeleton rearrangements and membrane remodeling to the formation of phagosomes. Nascent phagosomes undergo a process of maturation that involves fusion with lysosomes. The acquisition of lysosomal proteases and release of reactive oxygen species are crucial for digestion of engulfed materials in phagosomes.

[Interactions and regulation (reference wiring, genes placed by orthology)]
* PTPRC activates HCK/LYN by dephosphorylation.
* HCK/LYN activates FCGR1A, FCGR2A, FCGR3A and GAB2 by phosphorylation.
* GAB2 binds PIK3CA group (PIK3CA, PIK3CB, PIK3CD, PIK3R1, PIK3R2, PIK3R3).
* PIK3CA group activates PLCG1/PLCG2 by binding.
* PIK3CA group indirectly activates the complex of DNM2 + BIN1/AMPH.
* PIK3CA group activates Phosphatidylinositol-3,4,5-trisphosphate.
* Phosphatidylinositol-3,4,5-trisphosphate binds PLCG1/PLCG2.
* Phosphatidylinositol-3,4,5-trisphosphate activates PLD2/PLD1 and AKT2/AKT1/AKT3.
* Phosphatidylinositol-3,4,5-trisphosphate indirectly activates MYO10.
* AKT2/AKT1/AKT3 activates RPS6KB1/RPS6KB2.
* PLCG1/PLCG2 activates D-myo-Inositol 1,4,5-trisphosphate and Diacylglycerol.
* Diacylglycerol activates PRKCD/PRKCE.
* PRKCD/PRKCE inhibits MARCKS/MARCKSL1/135970930 [MARCKSL1] by phosphorylation.
* PRKCD/PRKCE activates RAF1 and PLA2G6.
* RAF1 activates MAP2K1 by phosphorylation.
* MAP2K1 activates MAPK3/MAPK1 by phosphorylation.
* MAPK3/MAPK1 activates PLA2G4A group (PLA2G4A, PLA2G4E, PLA2G4D, PLA2G4F, 102142596 [PLA2G4], 102143026 [PLA2G4]).
* PLA2G4A group activates Arachidonate.
* PLA2G6 activates Arachidonate.
* PLD2/PLD1 activates SPHK1/SPHK2.
* PLD2/PLD1 activates Phosphatidate.
* Phosphatidate activates PIP5K1B group (PIP5K1B, PIP5K1A, PIP5K1C, 102143136 [PIP5K]) and PLPP2/PLPP3/PLPP1.
* PLPP2/PLPP3/PLPP1 activates Diacylglycerol.
* PIP5K1B group activates 1-Phosphatidyl-D-myo-inositol 4,5-bisphosphate.
* 1-Phosphatidyl-D-myo-inositol 4,5-bisphosphate binds GSN/SCIN (indirect effect).
* 1-Phosphatidyl-D-myo-inositol 4,5-bisphosphate activates WAS.
* WAS activates ACTR2 group (ACTR2, ACTR3B, ACTR3, ARPC5, ARPC5L, ARPC4, ARPC3, ARPC1A, ARPC1B, ARPC2, 102115869 [ARPC5], 102135583 [ARPC3]).
* SPHK1/SPHK2 activates Sphingosine 1-phosphate.
* FCGR3A binds SYK.
* FCGR3A binds CRK/CRKL (indirect effect).
* SYK activates PIK3CA group and PLCG1/PLCG2 by phosphorylation.
* SYK indirectly activates PLD2/PLD1, ARF6 and VAV3/VAV1/VAV2.
* ARF6 activates PLD2/PLD1 and PIP5K1B group.
* VAV3/VAV1/VAV2 activates RAC1/RAC2/102134837 [RAC1].
* VAV3/VAV1/VAV2 indirectly activates CDC42/102124817 [CDC42]/102125726 [CDC42].
* CDC42/102124817 [CDC42]/102125726 [CDC42] activates the complex of WAS + VASP.
* RAC1/RAC2/102134837 [RAC1] activates PIP5K1B group and PAK1.
* RAC1/RAC2/102134837 [RAC1] indirectly activates WASF1/WASF2/WASF3 and ARF6.
* WASF1/WASF2/WASF3 activates ACTR2 group.
* PAK1 activates LIMK1/LIMK2 by phosphorylation.
* LIMK1/LIMK2 inhibits CFL1/CFL2/123572764 [CFL] by phosphorylation.
* CRK/CRKL activates DOCK1 by binding.
* DOCK1 activates RAC1/RAC2/102134837 [RAC1].
* FCGR2A binds SYK.
* FCGR2A binds CRK/CRKL (indirect effect).
* FCGR1A binds SYK.
* FCGR1A binds CRK/CRKL (indirect effect).
* FCGR2B binds INPP5D/INPPL1.
* LAT binds PIK3CA group.
* 102118733 [IGH] group (102118733 [IGH], 102122532 [IGH], 102124047 [IGH], 102124737 [IGH], 102125506 [IGH], 102127638 [IGH], 102128954 [IGH], 102129333 [IGH], 102132406 [IGH], 102135686 [IGH], 102136084 [IGH], 102136483 [IGH], 102136874 [IGH], 102137633 [IGH], 102139130 [IGH], 102140263 [IGH], 102141453 [IGH], 107128638 [IGH], 107130290 [IGH], 123574606 [IGH], 135971582 [IGH]) activates FCGR1A, FCGR2A and FCGR3A by binding.
* Calcium cation activates PRKCA/PRKCB/PRKCG and GSN/SCIN.
* PRKCA/PRKCB/PRKCG activates PLA2G6 and NCF1.
* ASAP2/ASAP3/ASAP1 activates ARF6.

[Genes]
* PIP5K1B (101865406): phosphatidylinositol 4-phosphate 5-kinase type-1 beta [K00889; EC 2.7.1.68]
* PIP5K1A (101925607): phosphatidylinositol 4-phosphate 5-kinase type-1 alpha isoform X8 [K00889; EC 2.7.1.68]
* PIP5K1C (102133242): phosphatidylinositol 4-phosphate 5-kinase type-1 gamma isoform X1 [K00889; EC 2.7.1.68]
* 102143136: LOW QUALITY PROTEIN: phosphatidylinositol 4-phosphate 5-kinase type-1 alpha-like [K00889; EC 2.7.1.68]
* PIK3CA (102122725): phosphatidylinositol 4,5-bisphosphate 3-kinase catalytic subunit alpha isoform isoform X1 [K00922; EC 2.7.1.153]
* PIK3CB (102142026): phosphatidylinositol 4,5-bisphosphate 3-kinase catalytic subunit beta isoform [K00922; EC 2.7.1.153]
* PIK3CD (102143464): phosphatidylinositol 4,5-bisphosphate 3-kinase catalytic subunit delta isoform isoform X1 [K00922; EC 2.7.1.153]
* PLPP2 (102126222): phospholipid phosphatase 2 isoform X1 [K01080; EC 3.1.3.4, 3.1.3.113, 3.1.3.114, 3.1.3.115]
* PLPP3 (102135864): phospholipid phosphatase 3 [K01080; EC 3.1.3.4, 3.1.3.113, 3.1.3.114, 3.1.3.115]
* PLPP1 (102145183): phospholipid phosphatase 1 isoform X4 [K01080; EC 3.1.3.4, 3.1.3.113, 3.1.3.114, 3.1.3.115]
* PLD2 (102130012): phospholipase D2 isoform X2 [K01115; EC 3.1.4.4]
* PLD1 (102132109): phospholipase D1 isoform X1 [K01115; EC 3.1.4.4]
* PLCG1 (102138726): 1-phosphatidylinositol 4,5-bisphosphate phosphodiesterase gamma-1 isoform X1 [K01116; EC 3.1.4.11]
* PIK3R1 (101866246): phosphatidylinositol 3-kinase regulatory subunit alpha isoform X2 [K02649]
* PIK3R2 (102124804): phosphatidylinositol 3-kinase regulatory subunit beta [K02649]
* PIK3R3 (102137291): phosphatidylinositol 3-kinase regulatory subunit gamma isoform X1 [K02649]
* PRKCA (102135875): protein kinase C alpha type isoform X2 [K02677; EC 2.7.11.13]
* INPP5D (102134197): phosphatidylinositol 3,4,5-trisphosphate 5-phosphatase 1 isoform X1 [K03084; EC 3.1.3.86]
* RAF1 (102125312): RAF proto-oncogene serine/threonine-protein kinase isoform X1 [K04366; EC 2.7.11.1]
* MAP2K1 (102141214): dual specificity mitogen-activated protein kinase kinase 1 isoform X1 [K04368; EC 2.7.12.2]
* MAPK3 (102116996): mitogen-activated protein kinase 3 isoform X1 [K04371; EC 2.7.11.24]
* MAPK1 (102145011): mitogen-activated protein kinase 1 [K04371; EC 2.7.11.24]
* RAC1 (101866593): ras-related C3 botulinum toxin substrate 1 isoform X2 [K04392]
* 102134837: ras-related C3 botulinum toxin substrate 1-like [K04392]
* CDC42 (101925934): cell division control protein 42 homolog isoform X1 [K04393]
* 102124817: cell division control protein 42 homolog [K04393]
* 102125726: cell division control protein 42 homolog [K04393]
* PAK1 (101866132): serine/threonine-protein kinase PAK 1 isoform X5 [K04409; EC 2.7.11.1]
* CRK (101865065): adapter molecule crk isoform X1 [K04438]
* CRKL (102122623): crk-like protein [K04438]
* AKT2 (102132744): RAC-beta serine/threonine-protein kinase isoform X1 [K04456; EC 2.7.11.1]
* AKT1 (102142406): RAC-alpha serine/threonine-protein kinase [K04456; EC 2.7.11.1]
* AKT3 (102144461): RAC-gamma serine/threonine-protein kinase isoform X4 [K04456; EC 2.7.11.1]
* RPS6KB1 (101925564): ribosomal protein S6 kinase beta-1 isoform X2 [K04688; EC 2.7.11.1]
* RPS6KB2 (102134845): ribosomal protein S6 kinase beta-2 isoform X1 [K04688; EC 2.7.11.1]
* SPHK1 (101926057): sphingosine kinase 1 isoform X2 [K04718; EC 2.7.1.91]
* SPHK2 (102116114): sphingosine kinase 2 isoform X2 [K04718; EC 2.7.1.91]
* VAV3 (101865181): guanine nucleotide exchange factor VAV3 isoform X6 [K05730]
* VAV1 (101867234): proto-oncogene vav isoform X1 [K05730]
* VAV2 (102137531): guanine nucleotide exchange factor VAV2 isoform X1 [K05730]
* LIMK1 (102131659): LIM domain kinase 1 isoform X1 [K05743; EC 2.7.11.1]
* LIMK2 (102136171): LIM domain kinase 2 isoform X1 [K05744; EC 2.7.11.1]
* WAS (102133786): actin nucleation-promoting factor WAS isoform X1 [K05747]
* WASF2 (102120933): actin-binding protein WASF2 [K05748]
* WASF1 (102143377): actin-binding protein WASF1 isoform X1 [K05753]
* ARPC5 (101866570): actin-related protein 2/3 complex subunit 5 [K05754]
* ARPC5L (101867382): actin-related protein 2/3 complex subunit 5-like protein isoform X1 [K05754]
* 102115869: actin-related protein 2/3 complex subunit 5-like [K05754]
* ARPC4 (102117320): actin-related protein 2/3 complex subunit 4 isoform X3 [K05755]
* ARPC3 (101925123): actin-related protein 2/3 complex subunit 3 [K05756]
* 102135583: actin-related protein 2/3 complex subunit 3-like [K05756]
* ARPC1A (101866811): actin-related protein 2/3 complex subunit 1A isoform X1 [K05757]
* ARPC1B (101926790): actin-related protein 2/3 complex subunit 1B [K05757]
* ARPC2 (102142497): actin-related protein 2/3 complex subunit 2 isoform X1 [K05758]
* CFL1 (101866299): cofilin-1 isoform X4 [K05765]
* CFL2 (101866949): cofilin-2 isoform X1 [K05765]
* 123572764: cofilin-1-like [K05765]
* GSN (101864919): gelsolin isoform X1 [K05768]
* SCIN (102116862): scinderin [K05768]
* LYN (102118154): tyrosine-protein kinase Lyn isoform X2 [K05854; EC 2.7.10.2]
* SYK (102145713): tyrosine-protein kinase SYK isoform X1 [K05855; EC 2.7.10.2]
* PLCG2 (102117471): 1-phosphatidylinositol 4,5-bisphosphate phosphodiesterase gamma-2 isoform X1 [K05859; EC 3.1.4.11]
* PRKCD (102136158): protein kinase C delta type [K06068; EC 2.7.11.13]
* WASF3 (102131834): actin-binding protein WASF3 isoform X1 [K06083]
* VASP (102137208): vasodilator-stimulated phosphoprotein isoform X1 [K06274]
* FCGR3A (102140945): LOW QUALITY PROTEIN: low affinity immunoglobulin gamma Fc region receptor III [K06463]
* FCGR2A (102143568): low affinity immunoglobulin gamma Fc region receptor II-a isoform X1 [K06472]
* PTPRC (102116047): receptor-type tyrosine-protein phosphatase C isoform X1 [K06478; EC 3.1.3.48]
* FCGR1A (102147198): LOW QUALITY PROTEIN: high affinity immunoglobulin gamma Fc receptor I [K06498]
* 102118733: putative V-set and immunoglobulin domain-containing-like protein IGHV4OR15-8 [K06856]
* 102122532: immunoglobulin heavy variable 4-4 [K06856]
* 102124047: uncharacterized protein LOC102124047 [K06856]
* 102124737: putative V-set and immunoglobulin domain-containing-like protein IGHV4OR15-8 [K06856]
* 102125506: putative V-set and immunoglobulin domain-containing-like protein IGHV4OR15-8 [K06856]
* 102127638: putative V-set and immunoglobulin domain-containing-like protein IGHV4OR15-8 [K06856]
* 102128954: putative V-set and immunoglobulin domain-containing-like protein IGHV4OR15-8 [K06856]
* 102129333: putative V-set and immunoglobulin domain-containing-like protein IGHV4OR15-8 [K06856]
* 102132406: putative V-set and immunoglobulin domain-containing-like protein IGHV4OR15-8 [K06856]
* 102135686: putative V-set and immunoglobulin domain-containing-like protein IGHV4OR15-8 [K06856]
* 102136084: uncharacterized LOC102136084 [K06856]
* 102136483: uncharacterized LOC102136483 [K06856]
* 102136874: putative V-set and immunoglobulin domain-containing-like protein IGHV4OR15-8 [K06856]
* 102137633: putative V-set and immunoglobulin domain-containing-like protein IGHV4OR15-8 [K06856]
* 102139130: putative V-set and immunoglobulin domain-containing-like protein IGHV4OR15-8 [K06856]
* 102140263: uncharacterized LOC102140263 [K06856]
* 102141453: uncharacterized LOC102141453 [K06856]
* 107128638: immunoglobulin heavy chain [K06856]
* 107130290: uncharacterized protein LOC107130290 [K06856]
* 123574606: uncharacterized protein LOC123574606 [K06856]
* 135971582: immunoglobulin heavy chain [K06856]
* LAT (102143768): linker for activation of T-cells family member 1 isoform X1 [K07362]
* RAC2 (102137056): ras-related C3 botulinum toxin substrate 2 [K07860]
* ARF6 (102132075): ADP-ribosylation factor 6 [K07941]
* NCF1 (102124562): neutrophil cytosol factor 1 isoform X1 [K08011]
* GAB2 (102121794): GRB2-associated-binding protein 2 isoform X1 [K08091]
* HCK (102115729): tyrosine-protein kinase HCK [K08893; EC 2.7.10.2]
* ASAP2 (102120139): arf-GAP with SH3 domain, ANK repeat and PH domain-containing protein 2 isoform X2 [K12488]
* ASAP3 (102128760): arf-GAP with SH3 domain, ANK repeat and PH domain-containing protein 3 isoform X2 [K12488]
* ASAP1 (102143982): arf-GAP with SH3 domain, ANK repeat and PH domain-containing protein 1 isoform X1 [K12488]
* MYO10 (101867479): myosin X [K12559]
* FCGR2B (102139530): low affinity immunoglobulin gamma Fc region receptor II-b isoform X1 [K12560]
* MARCKS (102139983): myristoylated alanine-rich C-kinase substrate [K12561]
* BIN1 (101926283): myc box-dependent-interacting protein 1 isoform X1 [K12562]
* AMPH (102127478): amphiphysin isoform X6 [K12562]
* MARCKSL1 (102124661): MARCKS-related protein [K13536]
* 135970930: MARCKS-related protein [K13536]
* DOCK1 (102131974): dedicator of cytokinesis protein 1 isoform X1 [K13708]
* INPPL1 (102115401): phosphatidylinositol 3,4,5-trisphosphate 5-phosphatase 2 isoform X4 [K15909; EC 3.1.3.86]
* 102142596: cytosolic phospholipase A2 gamma isoform X1 [K16342; EC 3.1.1.4]
* 102143026: bifunctional peptidase and (3S)-lysyl hydroxylase JMJD7 isoform X19 [K16342; EC 3.1.1.4]
* PLA2G4A (102143695): cytosolic phospholipase A2 isoform X1 [K16342; EC 3.1.1.4]
* PLA2G4E (102143812): cytosolic phospholipase A2 epsilon isoform X4 [K16342; EC 3.1.1.4]
* PLA2G4D (102144463): cytosolic phospholipase A2 delta [K16342; EC 3.1.1.4]
* PLA2G4F (102146081): cytosolic phospholipase A2 zeta isoform X1 [K16342; EC 3.1.1.4]
* PLA2G6 (101926332): 85/88 kDa calcium-independent phospholipase A2 isoform X1 [K16343; EC 3.1.1.4]
* ACTR2 (102117163): actin-related protein 2 [K17260]
* PRKCE (102127282): protein kinase C epsilon type isoform X1 [K18050; EC 2.7.11.13]
* ACTR3B (102134164): actin-related protein 3B isoform X1 [K18584]
* ACTR3 (102146785): actin-related protein 3 [K18584]
* PRKCB (102116992): protein kinase C beta type isoform X1 [K19662; EC 2.7.11.13]
* PRKCG (101865773): protein kinase C gamma type [K19663; EC 2.7.11.13]
* DNM2 (102118932): dynamin-2 isoform X2 [K23484; EC 3.6.5.5]
